Cell cycle - yeast - Cryptococcus deuterogattii
KEGG pathway cdeu04111
Organism: Cryptococcus deuterogattii (Eukaryotes > Fungi > Basidiomycetes > Tremellomycetes)
Genes are placed on KEGG's reference pathway by orthology. The organism may not use every step.
Class: Cellular Processes > Cell growth and death

Interactions and regulation (reference wiring, genes placed by orthology)
* CNBG_1869 [TTK] activates CNBG_5659 [MAD1] by phosphorylation.
* CNBG_5659 [MAD1] dissociates from the complex of CNBG_3805 [MAD2] + CNBG_2922 [CDC20].
* The complex of CNBG_3805 [MAD2] + CNBG_2922 [CDC20] activates the complex of CNBG_3805 [MAD2] + CNBG_2922 [CDC20] + CNBG_3982 [BUB3].
* The complex of CNBG_3805 [MAD2] + CNBG_2922 [CDC20] + CNBG_3982 [BUB3] inhibits the complex of CNBG_5327 [APC1] group (CNBG_5327 [APC1], CNBG_4961 [APC2], CNBG_0251 [APC3], CNBG_2815 [APC4], CNBG_10089 [APC5], CNBG_5301 [APC6], CNBG_3605 [APC8], CNBG_1800 [APC10], CNBG_1472 [APC11]) + CNBG_2922 [CDC20].
* The complex of CNBG_5327 [APC1] group + CNBG_2922 [CDC20] inhibits CNBG_2394 [CDH1] by ubiquitination.
* CNBG_5421 [HRAD1] binds CNBG_5535 [HRAD17].
* The complex of CNBG_1109 [SKP1]/CNBG_5070 [CUL1]/CNBG_1541 [RBX1] + CNBG_1236 [CDC4]/CNBG_5717 [CDC4] inhibits CNBG_0955 [CDC6]/CNBG_0961 [CDC6] by ubiquitination.
* CNBG_0955 [CDC6]/CNBG_0961 [CDC6] binds CNBG_5338 [ORC1] group (CNBG_5338 [ORC1], CNBG_3145 [ORC2], CNBG_4889 [ORC4], CNBG_0262 [ORC5]).
* CNBG_5338 [ORC1] group binds CNBG_5425 [MCM5] group (CNBG_5425 [MCM5], CNBG_1720 [MCM7], CNBG_4887 [MCM4], CNBG_2262 [MCM2], CNBG_0454 [MCM3], CNBG_5506 [MCM6]).
* The complex of CNBG_2401 [BUB1] + CNBG_3982 [BUB3] activates CNBG_2922 [CDC20] by phosphorylation.
* CNBG_3982 [BUB3] activates the complex of CNBG_3805 [MAD2] + CNBG_2922 [CDC20] + CNBG_3982 [BUB3].
* CNBG_3664 [MRC1] activates CNBG_6213 [RAD53].
* CNBG_3782 [CDC28] acts indirectly on the complex of CNBG_2512 [PHO85] + CNBG_2221 [PCL1].
* CNBG_3782 [CDC28] activates CNBG_0955 [CDC6]/CNBG_0961 [CDC6] by phosphorylation.
* CNBG_3865 [MIH1] activates CNBG_3782 [CDC28] by dephosphorylation.
* CNBG_1689 [CKS1]/CNBG_1783 [CKS1] binds CNBG_3782 [CDC28].
* CNBG_6117 [ESP1] inhibits the complex of CNBG_0736 [SMC3] + CNBG_0166 [SMC1] + CNBG_0603 [SCC1] + CNBG_1124 [STAG1_2].
* CNBG_4446 [BUB2] inhibits CNBG_4358 [TEM1].
* CNBG_4236 [PHO81] inhibits CNBG_2512 [PHO85].
* CNBG_4236 [PHO81] is linked to Orthophosphate (relation type not given).
* CNBG_4111 [CDC45] binds CNBG_5425 [MCM5] group.
* The complex of CNBG_5026 [DBF4] + CNBG_1292 [CDC7] activates CNBG_5425 [MCM5] group by phosphorylation.
* The complex of CNBG_1109 [SKP1]/CNBG_5070 [CUL1]/CNBG_1541 [RBX1] + CNBG_1771 [MET30] inhibits CNBG_2236 [SWE1]/CNBG_2413 [SWE1] by ubiquitination.
* CNBG_2236 [SWE1]/CNBG_2413 [SWE1] inhibits the complex of CNBG_3782 [CDC28] + CNBG_1070 [CLB2]/CNBG_9574 [CLB2] by phosphorylation.
* CNBG_3482 [PRMT5] inhibits CNBG_2236 [SWE1]/CNBG_2413 [SWE1] by phosphorylation.
* The complex of CNBG_5327 [APC1] group + CNBG_2394 [CDH1] inhibits CNBG_1070 [CLB2]/CNBG_9574 [CLB2] by ubiquitination.
* CNBG_1750 [MOB1]/CNBG_4330 [MOB1] activates CNBG_9128 [CDC14] by phosphorylation.
* CNBG_9128 [CDC14] activates CNBG_2394 [CDH1] by dephosphorylation.

Genes
* CNBG_3782: CMGC/CDK/CDC2 protein kinase [K04563; EC 2.7.11.22]
* CNBG_6103: transcription factor [K06647]
* CNBG_0955: DNA clamp loader [K02213]
* CNBG_0961: DNA clamp loader [K02213]
* CNBG_5338: origin recognition complex subunit 1 [K02603]
* CNBG_3145: origin recognition complex subunit 2 [K02604]
* CNBG_4889: origin recognition complex subunit 4 [K02606]
* CNBG_0262: origin recognition complex subunit 5 [K02607]
* CNBG_2262: minichromosome maintenance protein 2 [K02540; EC 5.6.2.3]
* CNBG_0454: minichromosome maintenance protein 3 [K02541; EC 5.6.2.3]
* CNBG_4887: minichromosome maintenance protein 4 (cell division control protein 54) [K02212; EC 5.6.2.3]
* CNBG_5425: minichromosome maintenance protein 5 (cell division control protein 46) [K02209; EC 5.6.2.3]
* CNBG_5506: minichromosome maintenance protein 6 [K02542; EC 5.6.2.3]
* CNBG_1720: DNA replication licensing factor MCM7 [K02210; EC 5.6.2.3]
* CNBG_1292: CDC7 protein kinase [K02214; EC 2.7.11.1]
* CNBG_5026: regulatory subunit for Cdc7 protein kinase [K02309]
* CNBG_4111: cell division control protein 45 [K06628]
* CNBG_5167: serum response factor [K12412]
* CNBG_4210: CMGC/MAPK protein kinase [K04371; EC 2.7.11.24]
* CNBG_4226: CMGC/MAPK protein kinase [K04371; EC 2.7.11.24]
* CNBG_5327: anaphase-promoting complex subunit 1 [K03348]
* CNBG_4961: anaphase-promoting complex subunit 2 [K03349]
* CNBG_0251: anaphase-promoting complex subunit 3 [K03350]
* CNBG_2815: uncharacterized protein [K03351]
* CNBG_10089: uncharacterized protein [K03352]
* CNBG_5301: anaphase-promoting complex subunit 6 [K03353]
* CNBG_3605: anaphase-promoting complex subunit 8 [K03355]
* CNBG_1800: anaphase-promoting complex subunit 10 [K03357]
* CNBG_1472: anaphase-promoting complex subunit 11 [K03358]
* CNBG_2922: cell division control protein [K03363]
* CNBG_1109: E3 ubiquitin ligase complex SCF subunit sconC [K03094]
* CNBG_5070: Cullin 1 [K03347]
* CNBG_1541: RING-box protein 1b [K03868; EC 2.3.2.32]
* CNBG_5705: F-box and leucine-rich repeat protein GRR1 [K03360]
* CNBG_1236: F-box and WD-40 domain-containing protein CDC4 [K03361]
* CNBG_5717: uncharacterized protein [K03361]
* CNBG_2221: g1/s-specific cyclin pcl1 [K06656]
* CNBG_2512: CMGC/CDK/CDK5 protein kinase [K06655; EC 2.7.11.22]
* CNBG_4236: cyclin-dependent protein kinase inhibitor [K06653]
* CNBG_1869: TTK protein kinase [K08866; EC 2.7.12.1]
* CNBG_5659: mitotic spindle assembly checkpoint protein MAD1 [K06679]
* CNBG_3805: mitotic spindle assembly checkpoint protein MAD2 [K02537]
* CNBG_2401: BUB protein kinase [K02178; EC 2.7.11.1]
* CNBG_3982: cell cycle arrest protein BUB3 [K02180]
* CNBG_4004: DASH complex subunit DAM1 [K02307]
* CNBG_2417: CAMK/CAMKL/CHK1 protein kinase [K02216; EC 2.7.11.1]
* CNBG_6117: uncharacterized protein [K02365; EC 3.4.22.49]
* CNBG_1870: protein phosphatase PP2A regulatory subunit B [K04354]
* CNBG_5321: serine/threonine-protein phosphatase PP2A catalytic subunit [K04382; EC 3.1.3.16]
* CNBG_4915: protein phosphatase 2 (formerly 2A) regulatory subunit A [K03456]
* CNBG_4446: uncharacterized protein [K02179]
* CNBG_4358: septum-promoting GTP-binding protein 1 [K06682]
* CNBG_1750: mps1 binder [K06685]
* CNBG_4330: kinase regulator [K06685]
* CNBG_9128: cell division cycle 14 [K06639; EC 3.1.3.16, 3.1.3.48]
* CNBG_2394: uncharacterized protein [K03364]
* CNBG_1070: G2/mitotic-specific cyclin 1/2 [K23469]
* CNBG_9574: cyclin [K23469]
* CNBG_3865: uncharacterized protein [K02555; EC 3.1.3.48]
* CNBG_1689: uncharacterized protein [K02219]
* CNBG_1783: cyclin-dependent kinase regulatory subunit [K02219]
* CNBG_2236: WEE/WEE-UNCLASSIFIED protein kinase [K03114; EC 2.7.11.1]
* CNBG_2413: WEE protein kinase [K03114; EC 2.7.11.1]
* CNBG_1771: F-box and WD-40 domain-containing protein MET30 [K10259]
* CNBG_2629: CMGC/DYRK/DYRK2 protein kinase [K18669; EC 2.7.12.1]
* CNBG_3482: protein arginine N-methyltransferase 5 [K02516; EC 2.1.1.320]
* CNBG_5421: cell cycle checkpoint protein [K02830; EC 3.1.11.2]
* CNBG_5535: uncharacterized protein [K06662]
* CNBG_3664: uncharacterized protein [K11272]
* CNBG_6213: CAMK protein kinase [K02831; EC 2.7.11.-]
* CNBG_3041: general transcriptional repressor [K06665]
* CNBG_5300: glucose repression regulatory protein TUP1 [K06666]
* CNBG_0166: cohesin complex subunit psm1 [K06636]
* CNBG_0736: chromosome associated protein [K06669]
* CNBG_0603: cohesin complex subunit SCC1 [K06670]
* CNBG_1124: cohesin complex subunit SA-1/2 [K06671]
* CNBG_1376: cohesin loading factor subunit SCC2 [K06672]
* CNBG_2436: nuclear condensin complex protein [K06674]
* CNBG_4162: uncharacterized protein [K06675]
* CNBG_4735: condensin complex subunit 2 [K06676]
* CNBG_2988: uncharacterized protein [K06677]
* CNBG_1249: condensin complex subunit 3 [K06678]
